L-proline biosynthesis in Phaeoacremonium minimum UCRPA7

Class: Amino-acid biosynthesis. Proteins placed by automatic annotation (unreviewed entries).

Sub-pathway: L-glutamate 5-semialdehyde from L-glutamate
Step 2 of 2: glutamate-5-semialdehyde dehydrogenase (EC 1.2.1.41). Genes: UCRPA7_4589 (R8BL22)
  L-glutamate 5-semialdehyde + phosphate + NADP(+) = L-glutamyl 5-phosphate + NADPH + H(+) [RHEA:19541]

Sub-pathway: L-glutamate 5-semialdehyde from L-ornithine
Step 1 of 1: ornithine aminotransferase (EC 2.6.1.13). Genes: UCRPA7_6431 (R8BFF8)
  a 2-oxocarboxylate + L-ornithine = L-glutamate 5-semialdehyde + an L-alpha-amino acid [RHEA:13877]

Sub-pathway: L-proline from L-glutamate 5-semialdehyde
Step 1 of 1: pyrroline-5-carboxylate reductase (EC 1.5.1.2). Genes: UCRPA7_1427 (R8BUQ4)
  L-proline + NADP(+) = (S)-1-pyrroline-5-carboxylate + NADPH + 2 H(+) [RHEA:14109]
